Pinene, camphor and geraniol degradation - Polaribacter reichenbachii
KEGG pathway prn00907
Organism: Polaribacter reichenbachii (Prokaryotes > Bacteria > Bacteroidota > Polaribacter)
Derived from the reference map by orthology, which does not show that the pathway is active here.
Only part of this genome's gene assignments is listed here.
Class: Metabolism > Metabolism of terpenoids and polyketides

Reactions:
* 3-Hydroxy-3-(4-methylpent-3-en-1-yl)glutaryl-CoA => 7-Methyl-3-oxo-6-octenoyl-CoA. 3-Hydroxy-3-(4-methylpent-3-en-1-yl)glutaryl-CoA <=> 7-Methyl-3-oxo-6-octenoyl-CoA + Acetate (R08090, EC 4.1.3.4). Catalysed by hydroxymethylglutaryl-CoA lyase: BW723_13445.
* 7-Methyl-3-oxo-6-octenoyl-CoA => 5-Methylhex-4-enoyl-CoA. 7-Methyl-3-oxo-6-octenoyl-CoA + CoA <=> 5-Methylhex-4-enoyl-CoA + Acetyl-CoA (R08091, EC 2.3.1.16). Catalysed by acetyl-CoA acyltransferase: BW723_00230.
* 5-Methyl-3-oxo-4-hexenoyl-CoA => 3-Methylcrotonyl-CoA. 5-Methyl-3-oxo-4-hexenoyl-CoA + CoA <=> 3-Methylcrotonyl-CoA + Acetyl-CoA (R08095, EC 2.3.1.16). Catalysed by acetyl-CoA acyltransferase: BW723_00230.
